Organism: Ananas comosus
Source: MapMan bin assignment (PLAZA 5.0)

Genes assigned to this bin (28):
Aco002711, Aco003387, Aco003388, Aco003389, Aco003434, Aco003436, Aco005564, Aco005681, Aco006176, Aco007997, Aco008083, Aco011369, Aco011685, Aco012772, Aco014274, Aco016393, Aco019767, Aco025681, Aco025682, Aco028893, LOC109709570, LOC109722146, LOC109722766, LOC109723135, LOC109723331,
LOC109724986, LOC109726300, LOC109726660

MapMan bin: Enzyme classification > EC_1 oxidoreductases > EC_1.3 oxidoreductase acting on CH-CH group of donor
Identifier: 50.1.3
Parent bin: Enzyme classification > EC_1 oxidoreductases
